EMBL GEMs Segetibacter koreensis DSM 18137: Fatty acid activation
Organism: Segetibacter koreensis DSM 18137
3 reactions and 1 gene.
The model file names no subsystems; reactions are grouped by the subsystem or pathway that their identifiers have in BiGG, VMH, KEGG or MetaCyc, so a group may be only a fragment of its pathway.

1. Fatty acid  CoA ligase  hexadecanoate, EC 6.2.1.3
   ATP + CoA + Hexadecanoate (n-C16:0) → AMP + Palmitoyl-CoA (n-C16:0CoA) + Diphosphate  (cytosol)
   Genes: WP_018616054.1

2. Fatty acid  CoA ligase  hexadecenoate
   ATP + CoA + Hexadecenoate (n-C16:1) → AMP + Hexadecenoyl-CoA (n-C16:1CoA) + Diphosphate  (cytosol)

3. Fatty acid  CoA ligase  octadecenoate
   ATP + CoA + Octadecenoate (n-C18:1) → AMP + Octadecenoyl-CoA (n-C18:1CoA) + Diphosphate  (cytosol)